Ubiquitin mediated proteolysis - Eurypyga helias (sunbittern)
KEGG pathway ehs04120
Organism: Eurypyga helias (sunbittern) (Eukaryotes > Animals > Birds > other Neoaves)
Derived from the reference map by orthology, which does not show that the pathway is active here.
Class: Genetic Information Processing > Folding, sorting and degradation

Protein ubiquitination plays an important role in eukaryotic cellular processes. It mainly functions as a signal for 26S proteasome dependent protein degradation. The addition of ubiquitin to proteins being degraded is performed by a reaction cascade consisting of three enzymes, named E1 (ubiquitin activating enzyme), E2 (ubiquitin conjugating enzyme), and E3 (ubiquitin ligase). Each E3 has specificity to its substrate, or proteins to be targeted by ubiquitination. Many E3s are discovered in eukaryotes and they are classified into four types: HECT type, U-box type, single RING-finger type, and multi-subunit RING-finger type. Multi-subunit RING-finger E3s are exemplified by cullin-Rbx E3s and APC/C. They consist of a RING-finger-containing subunit (RBX1 or RBX2) that functions to bind E2s, a scaffold-like cullin molecule, adaptor proteins, and a target recognizing subunit that binds substrates.

Genes
* RPS27A (104503935): LOW QUALITY PROTEIN: ubiquitin-40S ribosomal protein S27a [K02977]
* UBA2 (104502604): SUMO-activating enzyme subunit 2 [K10685; EC 6.2.1.45]
* UBA3 (104503372): NEDD8-activating enzyme E1 catalytic subunit [K10686; EC 6.2.1.64]
* UBA6 (104513657): ubiquitin-like modifier-activating enzyme 6 [K10699; EC 6.2.1.45]
* 104510854: ubiquitin-conjugating enzyme E2 [K10573; EC 2.3.2.23]
* 104504424: ubiquitin-conjugating enzyme E2 [K10574; EC 2.3.2.23]
* 104504459: ubiquitin-conjugating enzyme E2 D3 [K06689; EC 2.3.2.23]
* [EC:2.3.2.23]
* 104508607: ubiquitin-conjugating enzyme E2 D2-like [K06689; EC 2.3.2.23]
* UBE2D1 (104510858): ubiquitin-conjugating enzyme E2 D1 isoform X1 [K06689; EC 2.3.2.23]
* UBE2E3 (104504534): ubiquitin-conjugating enzyme E2 E3 [K20217; EC 2.3.2.23]
* 104506781: ubiquitin-conjugating enzyme E2 E1 [K20217; EC 2.3.2.23]
* UBE2F (104507671): NEDD8-conjugating enzyme UBE2F [K10687; EC 2.3.2.34]
* UBE2G1 (104504651): ubiquitin-conjugating enzyme E2 G1 [K10575; EC 2.3.2.23]
* UBE2G2 (104504920): ubiquitin-conjugating enzyme E2 G2 [K04555; EC 2.3.2.23]
* UBE2H (104503510): ubiquitin-conjugating enzyme E2 H [K10576; EC 2.3.2.23]
* UBE2I (104504351): SUMO-conjugating enzyme UBC9 [K10577]
* UBE2J1 (104506324): ubiquitin-conjugating enzyme E2 J1 [K10578; EC 2.3.2.23]
* UBE2J2 (104510449): ubiquitin-conjugating enzyme E2 J2 [K04554; EC 2.3.2.23]
* UBE2K (104513961): ubiquitin-conjugating enzyme E2 K [K04649; EC 2.3.2.23]
* UBE2L3 (104504965): ubiquitin-conjugating enzyme E2 L3 [K04552; EC 2.3.2.23]
* 104511730: LOW QUALITY PROTEIN: ubiquitin-conjugating enzyme E2 N-like [K10580; EC 2.3.2.23]
* UBE2O (104509551): LOW QUALITY PROTEIN: E2/E3 hybrid ubiquitin-protein ligase UBE2O [K10581; EC 2.3.2.24]
* 104504750: ubiquitin-conjugating enzyme E2 Q2-like [K10582; EC 2.3.2.23]
* 104506283: ubiquitin-conjugating enzyme E2 Q2-like [K10582; EC 2.3.2.23]
* UBE2R2 (104513225): ubiquitin-conjugating enzyme E2 R2 [K02207; EC 2.3.2.23]
* UBE2W (104510621): LOW QUALITY PROTEIN: ubiquitin-conjugating enzyme E2 W [K10688; EC 2.3.2.23, 2.3.2.25]
* UBE2Z (104507596): ubiquitin-conjugating enzyme E2 Z [K10585; EC 2.3.2.23]
* BIRC6 (104507488): baculoviral IAP repeat-containing protein 6 [K10586; EC 2.3.2.23]
* UBE3A (104510010): ubiquitin-protein ligase E3A [K10587; EC 2.3.2.26]
* UBE3B (104510675): ubiquitin-protein ligase E3B [K10588; EC 2.3.2.26]
* UBE3C (104503210): ubiquitin-protein ligase E3C [K10589; EC 2.3.2.26]

Related pathways
* Proteasome
